beta-Alanine metabolism - Macrococcus sp. IME1552
KEGG pathway macr00410
Organism: Macrococcus sp. IME1552 (Prokaryotes > Bacteria > Bacilli > Macrococcus)
The steps and any description are KEGG's general ones. This genome's genes are matched to them by orthology.
Class: Metabolism > Metabolism of other amino acids

## Reactions
- beta-Alanine => Pantothenate. ATP + (R)-Pantoate + beta-Alanine <=> AMP + Diphosphate + Pantothenate (R02473, EC 6.3.2.1). Catalysed by pantoate--beta-alanine ligase: BHM04_04485.
- L-Aspartate => beta-Alanine. L-Aspartate <=> beta-Alanine + CO2 (R00489, EC 4.1.1.11). Catalysed by aspartate 1-decarboxylase: BHM04_04480.
- 3-Aminopropanal => beta-Alanine. 3-Aminopropanal + NAD+ + H2O <=> beta-Alanine + NADH + H+ (R00904, EC 1.2.1.3). Catalysed by aldehyde dehydrogenase (NAD+): BHM04_07695.
- 4-Aminobutyraldehyde => 4-Aminobutanoate. 4-Aminobutyraldehyde + NAD+ + H2O <=> 4-Aminobutanoate + NADH + H+ (R02549, EC 1.2.1.3). Catalysed by aldehyde dehydrogenase (NAD+): BHM04_07695.
